IMP biosynthesis via de novo pathway in Aureobasidium namibiae CBS 147.97

Class: Purine metabolism. Proteins placed by automatic annotation (unreviewed entries).

Sub-pathway: 5-amino-1-(5-phospho-D-ribosyl)imidazole from N(2)-formyl-N(1)-(5-phospho-D-ribosyl)glycinamide
Step 1 of 2: phosphoribosylformylglycinamidine synthase (EC 6.3.5.3). Genes: M436DRAFT_80288 (A0A074XJV5)
  N(2)-formyl-N(1)-(5-phospho-beta-D-ribosyl)glycinamide + L-glutamine + ATP + H2O = 2-formamido-N(1)-(5-O-phospho-beta-D-ribosyl)acetamidine + L-glutamate + ADP + phosphate + H(+) [RHEA:17129]
Step 2 of 2: phosphoribosylformylglycinamidine cyclo-ligase (EC 6.3.3.1). Genes: M436DRAFT_52367 (A0A074WH30)
  2-formamido-N(1)-(5-O-phospho-beta-D-ribosyl)acetamidine + ATP = 5-amino-1-(5-phospho-beta-D-ribosyl)imidazole + ADP + phosphate + H(+) [RHEA:23032]

Sub-pathway: 5-amino-1-(5-phospho-D-ribosyl)imidazole-4-carboxylate from 5-amino-1-(5-phospho-D-ribosyl)imidazole (carboxylase route)
Step 1 of 1: phosphoribosylaminoimidazole carboxylase (EC 4.1.1.21). Genes: M436DRAFT_54300 (A0A074WB41)
  5-amino-1-(5-phospho-D-ribosyl)imidazole-4-carboxylate + H(+) = 5-amino-1-(5-phospho-beta-D-ribosyl)imidazole + CO2 [RHEA:10792]

Sub-pathway: 5-amino-1-(5-phospho-D-ribosyl)imidazole-4-carboxamide from 5-amino-1-(5-phospho-D-ribosyl)imidazole-4-carboxylate
Step 2 of 2: adenylosuccinate lyase (EC 4.3.2.2). Genes: M436DRAFT_78650 (A0A074XQP5)
  N(6)-(1,2-dicarboxyethyl)-AMP = fumarate + AMP [RHEA:16853]
  (2S)-2-[5-amino-1-(5-phospho-beta-D-ribosyl)imidazole-4-carboxamido]succinate = 5-amino-1-(5-phospho-beta-D-ribosyl)imidazole-4-carboxamide + fumarate [RHEA:23920]

Sub-pathway: IMP from 5-formamido-1-(5-phospho-D-ribosyl)imidazole-4-carboxamide
Step 1 of 1: IMP cyclohydrolase (EC 3.5.4.10); phosphoribosylaminoimidazolecarboxamide formyltransferase (EC 2.1.2.3). Genes: M436DRAFT_61142 (A0A074WWC1)
  IMP + H2O = 5-formamido-1-(5-phospho-D-ribosyl)imidazole-4-carboxamide [RHEA:18445]
  (6R)-10-formyltetrahydrofolate + 5-amino-1-(5-phospho-beta-D-ribosyl)imidazole-4-carboxamide = 5-formamido-1-(5-phospho-D-ribosyl)imidazole-4-carboxamide + (6S)-5,6,7,8-tetrahydrofolate [RHEA:22192]

Sub-pathway: N(1)-(5-phospho-D-ribosyl)glycinamide from 5-phospho-alpha-D-ribose 1-diphosphate
Step 1 of 2: amidophosphoribosyltransferase (EC 2.4.2.14). Genes: M436DRAFT_82161 (A0A074WMR7)
  5-phospho-beta-D-ribosylamine + L-glutamate + diphosphate = 5-phospho-alpha-D-ribose 1-diphosphate + L-glutamine + H2O [RHEA:14905]

Not placed at a step:
Member: homoserine kinase (EC 2.7.1.39). Genes: M436DRAFT_83961 (A0A074WDC2)
  L-homoserine + ATP = O-phospho-L-homoserine + ADP + H(+) [RHEA:13985]
Other members. Genes: M436DRAFT_64498 (A0A074WS07)
